Glycolysis / Gluconeogenesis in Senegalimassilia faecalis
Subsystem of 2509433.3 (emmamglass/ProbioticsAndWomensHealth), a genome-scale metabolic model of Senegalimassilia faecalis. It holds 19 reactions and 21 genes.
The model file names no subsystems; reactions are grouped by the subsystem or pathway that their identifiers have in BiGG, VMH, KEGG or MetaCyc, so a group may be only a fragment of its pathway.
Gene identifiers with a prefix, such as reh:H16_A2863, appear to be sequence matches in KEGG and can belong to other species.

reaction | equation | compartment | EC | gene rule | PMID
rxn34185_c: Aldose 1-epimerase | D-Glucose <-> beta-D-Glucose | cytosol | 5.1.3.3 | reh:H16_A2863 | -
rxn33404_c: Glucokinase | ATP + beta-D-Glucose <-> beta-D-Glucose 6-phosphate + ADP + H+ | cytosol | 2.7.1.1, 2.7.1.2 | ele:Elen_2151 | -
rxn34220_c: Glucose-6-Phosphate Isomerase | D-glucose-6-phosphate <-> beta-D-Glucose 6-phosphate | cytosol | 5.1.3.15, 5.3.1.9 | ele:Elen_0139 | -
rxn33486_c: Glucose-6-Phosphate Isomerase | beta-D-Glucose 6-phosphate <-> D-fructose-6-phosphate | cytosol | 5.3.1.9 | ele:Elen_0139 | -
rxn33867_c: Phosphoglucomutase | Glucose-1-phosphate <-> D-glucose-6-phosphate | cytosol | 5.4.2.2, 5.4.2.5 | caer:CSV91_07455 or stur:STURON_00823 | -
rxn34240_c: (S)-Lactate:NAD+ oxidoreductase | L-Lactate + NAD <-> NADH + Pyruvate + H+ | cytosol | 1.1.1.27 | ele:Elen_2253 | -
rxn35453_c: pyruvate synthase | CoA + Pyruvate + 2 Oxidizedferredoxin <-> CO2 + Acetyl-CoA + H+ + 2 Reducedferredoxin | cytosol | 1.2.7.-, 1.2.7.1 | gpa:GPA_21630 or thq:T2812B_05380 or dsd:GD606_05810 | -
rxn31361_c: pyruvate dehydrogenase E1 component alpha subunit | Pyruvate + TPP + H+ -> CO2 + 2-Hydroxyethyl-ThPP | cytosol | 1.2.4.1, 2.2.1.6, 4.1.1.1 | ele:Elen_1876 or ele:Elen_1877 | -
rxn35242_c: ATP:pyruvate 2-O-phosphotransferase | ADP + Phosphoenolpyruvate + H+ <-> ATP + Pyruvate | cytosol | 2.7.1.40 | ele:Elen_1115 | -
rxn38359_c: ATP:alpha-D-glucose 6-phosphotransferase | ALPHA-D-GLUCOSE + ATP <-> 6-O-phosphonato-alpha-D-glucopyranose + ADP + H+ | cytosol | 2.7.1.1, 2.7.1.2 | ele:Elen_2151 | -
rxn38399_c: RXN-6182 | 6-O-phosphonato-alpha-D-glucopyranose <-> 6-O-phosphonato-beta-D-fructofuranose | cytosol | 5.3.1.9 | ele:Elen_0139 | -
rxn30665_c: D-fructose 1,6-diphosphatase | H2O + 1,6-di-O-phosphonato-beta-D-fructofuranose <-> Phosphate + 6-O-phosphonato-beta-D-fructofuranose | cytosol | 3.1.3.11 | eyy:EGYY_16190 | -
rxn38004_c: 6-phosphofructokinase | ATP + 6-O-phosphonato-beta-D-fructofuranose <-> ADP + H+ + 1,6-di-O-phosphonato-beta-D-fructofuranose | cytosol | 2.7.1.11 | ele:Elen_2735 | -
rxn38097_c: 1,6-Diphosphofructose aldolase | 1,6-di-O-phosphonato-beta-D-fructofuranose <-> Glycerone-phosphate + Glyceraldehyde3-phosphate | cytosol | 4.1.2.13 | eyy:EGYY_28100 | -
rxn33035_c: Triosephosphate Isomerase | Glyceraldehyde3-phosphate <-> Glycerone-phosphate | cytosol | 5.3.1.1 | ele:Elen_1777 | -
rxn38113_c: 3-phosphoglyceraldehyde dehydrogenase | NAD + Phosphate + Glyceraldehyde3-phosphate <-> 1,3-Bisphospho-D-glycerate + NADH + H+ | cytosol | 1.2.1.12, 1.2.1.59 | gpa:GPA_05070 | -
rxn38257_c: 3-PGK | ATP + 3-Phosphoglycerate <-> ADP + 1,3-Bisphospho-D-glycerate | cytosol | 2.7.2.3 | dsd:GD606_04755 or ele:Elen_1778 | -
rxn35234_c: 2-Phospho-D-glycerate 2,3-phosphomutase | 3-Phosphoglycerate <-> 2-Phospho-D-glycerate | cytosol | 5.4.2.1, 5.4.2.11, 5.4.2.12 | eyy:EGYY_12930 | -
rxn37953_c: 14-3-2-protein | 2-Phospho-D-glycerate <-> H2O + Phosphoenolpyruvate | cytosol | 4.2.1.11 | eyy:EGYY_26130 | -